A KEGG organism pathway
Organism: Thermothielavioides terrestris (Eukaryotes > Fungi > Ascomycetes > Sordariomycetes)
Derived from the reference map by orthology, which does not show that the pathway is active here.

[Reaction sequence 1 (genes listed for only part of it)]
1. 1-Phosphatidyl-D-myo-inositol => 1-Phosphatidyl-1D-myo-inositol 4-phosphate. ATP + 1-Phosphatidyl-D-myo-inositol <=> ADP + 1-Phosphatidyl-1D-myo-inositol 4-phosphate (R03361, EC 2.7.1.67). Catalysed by phosphatidylinositol 4-kinase A: THITE_2113187; phosphatidylinositol 4-kinase type 2: THITE_34416; phosphatidylinositol 4-kinase B: THITE_2118916.
2. 1-Phosphatidyl-1D-myo-inositol 4-phosphate => 1-Phosphatidyl-D-myo-inositol 4,5-bisphosphate. ATP + 1-Phosphatidyl-1D-myo-inositol 4-phosphate <=> ADP + 1-Phosphatidyl-D-myo-inositol 4,5-bisphosphate (R03469, EC 2.7.1.68). Catalysed by 1-phosphatidylinositol-4-phosphate 5-kinase: THITE_2117149.
3. 1-Phosphatidyl-D-myo-inositol 4,5-bisphosphate => D-myo-Inositol 1,4,5-trisphosphate. 1-Phosphatidyl-D-myo-inositol 4,5-bisphosphate + H2O <=> D-myo-Inositol 1,4,5-trisphosphate + 1,2-Diacyl-sn-glycerol (R03435, EC 3.1.4.11). Catalysed by phosphatidylinositol phospholipase C, delta: THITE_2106937.
4. D-myo-Inositol 1,4,5-trisphosphate => 1D-myo-Inositol 1,3,4,5-tetrakisphosphate. Reaction R03433. No gene is listed for this step.

[Further reactions]
* 1D-myo-Inositol 3-phosphate => myo-Inositol. 1D-myo-Inositol 3-phosphate + H2O <=> myo-Inositol + Orthophosphate (R01187, EC 3.1.3.25). Catalysed by myo-inositol-1(or 4)-monophosphatase: THITE_2089287, THITE_2122612.
* 1D-myo-Inositol 1,3,4,6-tetrakisphosphate => 1D-myo-Inositol 1,3,4,5,6-pentakisphosphate. ATP + 1D-myo-Inositol 1,3,4,6-tetrakisphosphate <=> ADP + 1D-myo-Inositol 1,3,4,5,6-pentakisphosphate (R03478, EC 2.7.1.140). Catalysed by inositol-polyphosphate multikinase: THITE_2114658.
* 1D-myo-Inositol 1,3,4,5,6-pentakisphosphate => Phytic acid. Phytic acid + ADP <=> 1D-myo-Inositol 1,3,4,5,6-pentakisphosphate + ATP (R05202, EC 2.7.1.158). Catalysed by inositol-pentakisphosphate 2-kinase: THITE_2119339.
* 1-Phosphatidyl-D-myo-inositol => Inositol 1-phosphate. 1-Phosphatidyl-D-myo-inositol + H2O <=> Inositol 1-phosphate + 1,2-Diacyl-sn-glycerol (R03332, EC 3.1.4.11, 4.6.1.13). Catalysed by 1-phosphatidylinositol phosphodiesterase: THITE_2010991; phosphatidylinositol phospholipase C, delta: THITE_2106937.
* Inositol 1-phosphate => myo-Inositol. Inositol 1-phosphate + H2O <=> myo-Inositol + Orthophosphate (R01185, EC 3.1.3.25). Catalysed by myo-inositol-1(or 4)-monophosphatase: THITE_2089287, THITE_2122612.
* 3-Oxopropanoate => Acetyl-CoA. 3-Oxopropanoate + CoA + NAD+ <=> Acetyl-CoA + CO2 + NADH + H+ (R00705, EC 1.2.1.18, 1.2.1.27). Catalysed by malonate-semialdehyde dehydrogenase (acetylating) / methylmalonate-semialdehyde dehydrogenase: THITE_2121822.
* 3-Oxopropanoate => Acetyl-CoA. 3-Oxopropanoate + CoA + NADP+ <=> Acetyl-CoA + CO2 + NADPH + H+ (R00706, EC 1.2.1.18). Catalysed by malonate-semialdehyde dehydrogenase (acetylating) / methylmalonate-semialdehyde dehydrogenase: THITE_2121822.
* Glycerone phosphate => D-Glyceraldehyde 3-phosphate. D-Glyceraldehyde 3-phosphate <=> Glycerone phosphate (R01015, EC 5.3.1.1). Catalysed by triosephosphate isomerase (TIM): THITE_2114837, THITE_2118655.
* myo-Inositol => 1-Phosphatidyl-D-myo-inositol. CDP-diacylglycerol + myo-Inositol <=> CMP + 1-Phosphatidyl-D-myo-inositol (R01802, EC 2.7.8.11). Catalysed by CDP-diacylglycerol--inositol 3-phosphatidyltransferase: THITE_2070950.
* 1-Phosphatidyl-D-myo-inositol => 1-Phosphatidyl-1D-myo-inositol 3-phosphate. ATP + 1-Phosphatidyl-D-myo-inositol <=> ADP + 1-Phosphatidyl-1D-myo-inositol 3-phosphate (R03362, EC 2.7.1.137). Catalysed by phosphatidylinositol 3-kinase: THITE_2111906.
* 1-Phosphatidyl-D-myo-inositol 4,5-bisphosphate => 1-Phosphatidyl-1D-myo-inositol 4-phosphate. 1-Phosphatidyl-D-myo-inositol 4,5-bisphosphate + H2O <=> 1-Phosphatidyl-1D-myo-inositol 4-phosphate + Orthophosphate (R04404, EC 3.1.3.36). Catalysed by inositol polyphosphate 5-phosphatase INPP5B/F: THITE_2153038; synaptojanin: THITE_2121658.
* 1-Phosphatidyl-1D-myo-inositol 3-phosphate => 1-Phosphatidyl-1D-myo-inositol 3,5-bisphosphate. ATP + 1-Phosphatidyl-1D-myo-inositol 3-phosphate <=> ADP + 1-Phosphatidyl-1D-myo-inositol 3,5-bisphosphate (R05802, EC 2.7.1.150). Catalysed by 1-phosphatidylinositol-3-phosphate 5-kinase: THITE_2121365.
* 1-Phosphatidyl-1D-myo-inositol 3,5-bisphosphate => 1-Phosphatidyl-1D-myo-inositol 5-phosphate. 1-Phosphatidyl-1D-myo-inositol 3,5-bisphosphate + H2O <=> 1-Phosphatidyl-1D-myo-inositol 5-phosphate + Orthophosphate (R10928, EC 3.1.3.95). Catalysed by myotubularin-related protein 6/7/8: THITE_2118463.
* Phosphatidylinositol-3,4,5-trisphosphate => 1-Phosphatidyl-1D-myo-inositol 3,4-bisphosphate. Phosphatidylinositol-3,4,5-trisphosphate + H2O <=> 1-Phosphatidyl-1D-myo-inositol 3,4-bisphosphate + Orthophosphate (R09827, EC 3.1.3.36). Catalysed by inositol polyphosphate 5-phosphatase INPP5B/F: THITE_2153038; synaptojanin: THITE_2121658.
* 1-Phosphatidyl-1D-myo-inositol 3,5-bisphosphate => 1-Phosphatidyl-1D-myo-inositol 3-phosphate. 1-Phosphatidyl-1D-myo-inositol 3,5-bisphosphate + H2O <=> 1-Phosphatidyl-1D-myo-inositol 3-phosphate + Orthophosphate (R12124, EC 3.1.3.-). Catalysed by phosphatidylinositol 3,5-bisphosphate 5-phosphatase: THITE_2115099.
* 1-Phosphatidyl-1D-myo-inositol 4-phosphate => 1-Phosphatidyl-D-myo-inositol. 1-Phosphatidyl-1D-myo-inositol 4-phosphate + H2O <=> 1-Phosphatidyl-D-myo-inositol + Orthophosphate (R11680, EC 3.1.3.-). Catalysed by phosphatidylinositol 4-phosphatase: THITE_2120707.
* myo-Inositol 4-phosphate => myo-Inositol. myo-Inositol 4-phosphate + H2O <=> myo-Inositol + Orthophosphate (R01186, EC 3.1.3.25). Catalysed by myo-inositol-1(or 4)-monophosphatase: THITE_2089287, THITE_2122612.
* D-myo-Inositol 1,4,5-trisphosphate => 1D-myo-Inositol 1,4,5,6-tetrakisphosphate. ATP + D-myo-Inositol 1,4,5-trisphosphate <=> ADP + 1D-myo-Inositol 1,4,5,6-tetrakisphosphate (R05800, EC 2.7.1.151). Catalysed by inositol-polyphosphate multikinase: THITE_2114658.
* 1D-myo-Inositol 1,4,5,6-tetrakisphosphate => 1D-myo-Inositol 1,3,4,5,6-pentakisphosphate. ATP + 1D-myo-Inositol 1,4,5,6-tetrakisphosphate <=> ADP + 1D-myo-Inositol 1,3,4,5,6-pentakisphosphate (R05801, EC 2.7.1.151). Catalysed by inositol-polyphosphate multikinase: THITE_2114658.
* Phytic acid => 1-Diphosinositol pentakisphosphate. ATP + Phytic acid <=> ADP + 1-Diphosinositol pentakisphosphate (R05799, EC 2.7.4.24). Catalysed by inositol-hexakisphosphate/diphosphoinositol-pentakisphosphate 1-kinase: THITE_2122694.
* 1-Diphosinositol pentakisphosphate => 1D-myo-Inositol 1,5-bis(diphosphate) 2,3,4,6-tetrakisphosphate. ATP + 1-Diphosinositol pentakisphosphate <=> ADP + 1D-myo-Inositol 1,5-bis(diphosphate) 2,3,4,6-tetrakisphosphate (R10548, EC 2.7.4.21). Catalysed by inositol-hexakisphosphate 5-kinase: THITE_2123092.
* Phytic acid => 5-PP-InsP5. ATP + Phytic acid <=> ADP + 5-PP-InsP5 (R09087, EC 2.7.4.21). Catalysed by inositol-hexakisphosphate 5-kinase: THITE_2123092.
* 5-PP-InsP5 => 1D-myo-Inositol 1,5-bis(diphosphate) 2,3,4,6-tetrakisphosphate. ATP + 5-PP-InsP5 <=> ADP + 1D-myo-Inositol 1,5-bis(diphosphate) 2,3,4,6-tetrakisphosphate (R08964, EC 2.7.4.24). Catalysed by inositol-hexakisphosphate/diphosphoinositol-pentakisphosphate 1-kinase: THITE_2122694.
* D-Glucose 6-phosphate <=> 1D-myo-Inositol 3-phosphate (R07324, EC 5.5.1.4). Catalysed by myo-inositol-1-phosphate synthase: THITE_2169187.

Name of this pathway: Inositol phosphate metabolism - Thermothielavioides terrestris
KEGG pathway ttt00562
Class: Metabolism > Carbohydrate metabolism
